Organism: Lactuca sativa
Source: MapMan bin assignment (PLAZA 5.0)

Genes assigned to this bin (5):
Lsat_1_v5_gn_8_161421, Lsat_1_v5_gn_5_99881, Lsat_1_v5_gn_9_26001, Lsat_1_v5_gn_5_98400, Lsat_1_v5_gn_8_71121

MapMan bin: Solute transport > carrier-mediated transport > DMT superfamily > NST-TPT group > nucleotide sugar transporter (GONST1/2/3/4)
Identifier: 24.2.1.1.4
Parent bin: Solute transport > carrier-mediated transport > DMT superfamily > NST-TPT group
